Oxidative phosphorylation in Streptomyces showdoensis

Class: Energy metabolism. Proteins placed by automatic annotation (unreviewed entries).

Member: cytochrome-c oxidase (EC 7.1.1.9). Genes: VO63_21350 (A0A2P2GK13), VO63_18460 (A0A2P2GLG8), VO63_03205 (A0A2P2GUU3)
  4 Fe(II)-[cytochrome c] + O2 + 8 H(+)(in) = 4 Fe(III)-[cytochrome c] + 2 H2O + 4 H(+)(out) [RHEA:11436]
